Nucleotide metabolism > purines > ribonucleotide (RN) anabolism > adenylosuccinate synthase
Glycine max, MapMan bin assignment (PLAZA 5.0)

Identifier: 6.1.1.10
Parent bin: Nucleotide metabolism > purines > ribonucleotide (RN) anabolism

Genes assigned to this bin (2):
- LOC100792329 (adenylosuccinate synthetase 2, chloroplastic)
- LOC100811618 (adenylosuccinate synthetase 2, chloroplastic)
